XMP biosynthesis via de novo pathway in Parablautia intestinalis

Class: Purine metabolism. Proteins placed by automatic annotation (unreviewed entries).

Sub-pathway: XMP from IMP
Step 1 of 1: IMP dehydrogenase (EC 1.1.1.205). Genes: guaB (D7V94_09575, A0A3A9AIW2)
  IMP + NAD(+) + H2O = XMP + NADH + H(+) [RHEA:11708]
